# Collecting duct acid secretion - Macaca fascicularis (crab-eating macaque)
KEGG pathway mcf04966
Organism: Macaca fascicularis (crab-eating macaque) (Eukaryotes > Animals > Mammals > Primates)
Projected from a reference pathway through KEGG orthologs, so not all of it need apply to this organism.
Class: Organismal Systems > Excretory system

One of the important roles of the collecting duct segment of the kidney nephron is acid secretion. As daily food intake loads acid into the body, urinary acid excretion is essential, and urine pH can drop as low as 4.5. The alpha-intercalated cell of collecting duct is the main responsible for hydrogen secretion into the urine. The carbon dioxide, which is generated in the cells and enters from the blood, is changed to carbonic acid. This carbonic acid is divided into hydrogen ion and bicarbonate ion. Intracellular CA II catalyses the formation of these ions. The hydrogen ion is secreted into the lumen by the luminal H(+)-ATPase. The bicarbonate ion is transported to the blood side by the anion exchanger type 1. Hydrogen ion in the lumen is trapped by urinary buffers. These include ammonium and phosphate.

Genes:
  ATP4A (102124568): potassium-transporting ATPase alpha chain 1 isoform X1 [K01542; EC 7.2.2.19]
  ATP4B (102131451): potassium-transporting ATPase subunit beta [K01543; EC 7.2.2.19]
  102115629: V-type proton ATPase catalytic subunit A [K02145; EC 7.1.2.2]
  ATP6V1A (102128783): V-type proton ATPase catalytic subunit A isoform X2 [K02145; EC 7.1.2.2]
  ATP6V0D2 (102130688): V-type proton ATPase subunit d 2 [K02146]
  ATP6V0D1 (102143246): V-type proton ATPase subunit d 1 isoform X1 [K02146]
  ATP6V1B2 (101925257): V-type proton ATPase subunit B, brain isoform [K02147]
  ATP6V1B1 (102139650): V-type proton ATPase subunit B, kidney isoform isoform X1 [K02147]
  ATP6V1C1 (101866706): V-type proton ATPase subunit C 1 [K02148]
  ATP6V1C2 (102137126): V-type proton ATPase subunit C 2 isoform X1 [K02148]
  ATP6V1D (101925234): V-type proton ATPase subunit D isoform X1 [K02149]
  ATP6V1E1 (101866302): V-type proton ATPase subunit E 1 isoform X1 [K02150]
  ATP6V1E2 (102121520): V-type proton ATPase subunit E 2 [K02150]
  102137390: V-type H+-transporting ATPase subunit E [K02150]
  ATP6V1E2 (123568389): V-type proton ATPase subunit E 2 [K02150]
  ATP6V1F (102116490): V-type proton ATPase subunit F [K02151]
  102139482: V-type H+-transporting ATPase subunit F [K02151]
  ATP6V1G2 (101926631): V-type proton ATPase subunit G 2 [K02152]
  ATP6V1G3 (102117757): V-type proton ATPase subunit G 3 [K02152]
  ATP6V1G1 (102146711): V-type proton ATPase subunit G 1 [K02152]
  107130518: V-type proton ATPase subunit G 1-like [K02152]
  123567930: V-type proton ATPase subunit G 1-like [K02152]
  ATP6V0E1 (102118989): V-type proton ATPase subunit e 1 [K02153]
  ATP6V0E2 (102127734): V-type proton ATPase subunit e 2 isoform X1 [K02153]
  123571659: V-type proton ATPase subunit e 1-like [K02153]
  ATP6V0A2 (101867133): V-type proton ATPase 116 kDa subunit a2 isoform X1 [K02154]
  TCIRG1 (102118234): V-type proton ATPase 116 kDa subunit a3 [K02154]
  ATP6V0A4 (102118312): V-type proton ATPase 116 kDa subunit a isoform X1 [K02154]
  ATP6V0A1 (102127448): V-type proton ATPase 116 kDa subunit a1 isoform X1 [K02154]
  ATP6V0C (102134327): V-type proton ATPase 16 kDa proteolipid subunit [K02155]
  102138620: V-type proton ATPase 16 kDa proteolipid subunit-like [K02155]
  CLCNKB (102116317): chloride channel Kb [K05018]
  SLC4A1 (102115433): band 3 anion transport protein isoform X1 [K06573]
  SLC12A7 (102137763): solute carrier family 12 (potassium/chloride transporter), member 7 [K13627]
  CA2 (101866067): carbonic anhydrase 2 [K18245; EC 4.2.1.1]
